Organism: Thermomonospora curvata DSM 43183. Proteins placed by automatic annotation (unreviewed entries).

Member: aconitate hydratase (EC 4.2.1.3). Genes: Tcur_1749 (D1AC57)
  citrate = D-threo-isocitrate [RHEA:10336]
Member: 3-isopropylmalate dehydratase (EC 4.2.1.33). Genes: leuC (Tcur_3463, D1AB58)
  (2R,3S)-3-isopropylmalate = (2S)-2-isopropylmalate [RHEA:32287]

Pathway: propanoate degradation (organic acid metabolism) in Thermomonospora curvata DSM 43183.
